Exopolysaccharide biosynthesis - Actinopolyspora erythraea
KEGG pathway aey00543
Organism: Actinopolyspora erythraea (Prokaryotes > Bacteria > Actinomycetota > Actinopolyspora)
Genes are placed on KEGG's reference pathway by orthology. The organism may not use every step.
Only part of this genome's gene assignments is listed here.
Class: Metabolism > Glycan biosynthesis and metabolism

Extracellular polysaccharides or exopolysaccharides (EPS) are diverse macromolecules synthesized by microorganisms and secreted into the surrounding environment. Major parts of biofilms for bacterial communities are formed by exopolysaccharides, such as colonic acid, alginate, Psl polysaccharide, poly-N-acetyl-glucosamine and vibrio polysaccharide. Other examples of EPSs include amylovoran and stewartan in plant-pathogenic bacteria, as well as industrially used xanthan.

## Genes
* CDG81_05155: undecaprenyl/decaprenyl-phosphate alpha-N-acetylglucosaminyl 1-phosphate transferase [K02851; EC 2.7.8.33, 2.7.8.35]
* CDG81_09020: glycosyltransferase family 2 protein [K11936; EC 2.4.1.-]
